Trueperella sp. 15IMD0307
=========================

Carbohydrate-active enzymes of this genome, by CAZy family (locus or protein name [GenBank protein]).
Taxonomy ID: 2819986
Lineage: cellular organisms; Bacteria; Bacillati; Actinomycetota; Actinomycetes; Actinomycetales; Actinomycetaceae; Trueperella; unclassified Trueperella
Glycoside Hydrolases (GH) in 38 proteins; GlycosylTransferases (GT) in 25 proteins; Carbohydrate Esterases (CE) in 3 proteins; Carbohydrate-Binding Modules (CBM) in 11 proteins

GH2
  J4179_01600 [QTG76377.1]
  J4179_01915 [QTG75849.1]
  J4179_05970 (UidA) [QTG74786.1]
  J4179_01525 [QTG75780.1]
GH3
  J4179_05980 [QTG74788.1]
GH4
  J4179_00425 [QTG75581.1]
GH5
  J4179_08925 [QTG75318.1]
GH13
  J4179_02615 [QTG76400.1]
  J4179_09435 [QTG75411.1]
  J4179_01765 [QTG75824.1]
  J4179_04130 (fragment) [QTG76236.1]
  J4179_04500 (TreY) [QTG76299.1]
  J4179_02565 [QTG75961.1]
  J4179_04135 (fragment) [QTG76237.1]
  J4179_02610 (TreS) [QTG75970.1]
GH18
  J4179_09600 [QTG75438.1]
GH20
  J4179_08905 [QTG75315.1]
GH20+CBM32
  J4179_04235 [QTG76252.1]
  J4179_01520 [QTG75779.1]
GH29
  J4179_00495 [QTG75594.1]
GH33
  J4179_02290 [QTG75913.1]
  J4179_06825 [QTG74938.1]
GH33+CBM32
  J4179_09835 [QTG75479.1]
GH36
  J4179_00350 [QTG75566.1]
  J4179_00760 (fragment) [QTG75644.1]
GH38
  J4179_08930 [QTG75319.1]
GH63
  J4179_01625 [QTG75798.1]
GH77
  J4179_03110 (MalQ) [QTG76051.1]
GH112
  J4179_00440 (GnpA) [QTG75584.1]
GH123
  J4179_08990 [QTG75330.1]
GH136
  J4179_07860 [QTG75129.1]
GT2
  J4179_09565 [QTG75432.1]
  J4179_04880 [QTG74588.1]
  J4179_07810 [QTG75119.1]
  J4179_03020 [QTG76036.1]
  J4179_07795 [QTG75116.1]
  J4179_07815 [QTG75120.1]
  J4179_03050 [QTG76042.1]
  J4179_03035 [QTG76039.1]
GT4
  J4179_04570 [QTG76309.1]
  J4179_07755 [QTG75108.1]
  J4179_05280 (GlgA) [QTG74659.1]
  J4179_06220 [QTG74831.1]
  J4179_03005 [QTG76033.1]
  J4179_07765 [QTG75110.1]
  J4179_07705 [QTG75100.1]
  J4179_07740 [QTG75105.1]
GT28
  J4179_03860 (MurG) [QTG76189.1]
GT35
  J4179_02640 [QTG75975.1]
GT39
  J4179_08415 [QTG75226.1]
GT51
  J4179_09895 [QTG75491.1]
  J4179_09420 [QTG75409.1]
GT119
  J4179_03855 [QTG76188.1]
  J4179_00105 [QTG75522.1]
GTnc
  J4179_07715 [QTG75102.1]
  J4179_07665 [QTG75093.1]
CE4
  J4179_07015 [QTG74976.1]
CE9
  J4179_02345 [QTG75924.1]
CE14
  J4179_08200 (McA) [QTG75189.1]
CBM32+GH101+CBM32
  J4179_02690 [QTG75981.1]
CBM32+GH16
  J4179_00370 [QTG75570.1]
CBM48+GH13
  J4179_02650 (GlgX) [QTG76401.1]
  J4179_02600 (GlgB) [QTG75968.1]
  J4179_04495 (TreZ) [QTG76298.1]
  J4179_04505 (GlgX) [QTG76300.1]
CBM50
  J4179_02230 [QTG75901.1]
CBM50+CBM50+CBM50+GH23
  J4179_04360 [QTG76275.1]